Alternate Carbon Metabolism in Streptomyces prasinopilosus NRRL B 2711
Subsystem of EMBL GEMs Streptomyces prasinopilosus NRRL B 2711, a genome-scale metabolic model of Streptomyces prasinopilosus NRRL B 2711. It holds 84 reactions and 93 genes.
The model file names no subsystems; reactions are grouped by the subsystem or pathway that their identifiers have in BiGG, VMH, KEGG or MetaCyc, so a group may be only a fragment of its pathway.

1. S-Propane-1,2-diol facilitated transport
   (S)-Propane-1,2-diol [extracellular space] <=> (S)-Propane-1,2-diol [cytosol]
   Genes: WP_055570930.1

2. Lacaldehyde reductase (S-propane-1,2-diol forming), EC 1.1.1.77
   H+ + L-Lactaldehyde + NADH <=> (S)-Propane-1,2-diol + NAD+  (cytosol)

3. 2hh24dd hydratase
   H2O + 2-Hydroxyhepta-2-4-dienedioate => 2,4-Dihydroxyhept-2-enedioate  (cytosol)
   Genes: WP_055693491.1

4. 2,4-dihydroxyhept-2-ene-1,7-dioic acid aldolase, EC 4.1.2.52
   2,4-Dihydroxyhept-2-enedioate => Pyruvate + Succinic semialdehyde  (cytosol)

5. 3-hydroxycinnamate hydroxylase, EC 1.14.13.127
   3-hydroxycinnamic acid + H+ + NADH + O2 => 2,3-dihydroxicinnamic acid + H2O + NAD+  (cytosol)
   Genes: WP_055693090.1 or WP_055693660.1

6. 2,3-dihydroxycinnamate 1,2-dioxygenase, EC 1.13.11.16
   2,3-dihydroxicinnamic acid + O2 => H+ + 2-hydroxy-6-ketononatrienedioate  (cytosol)

7. 2-hydroxy-6-ketononotrienedioate hydrolase, EC 3.7.1.14
   H2O + 2-hydroxy-6-ketononatrienedioate => Fumarate + H+ + 2-Oxopent-4-enoate  (cytosol)
   Genes: WP_055696291.1

8. 2-oxopent-4-enoate hydratase, EC 4.2.1.80
   H2O + 2-Oxopent-4-enoate => 4-Hydroxy-2-oxopentanoate  (cytosol)
   Genes: WP_055696186.1

9. 4-hydroxy-2-oxopentanoate aldolase, EC 4.1.3.39
   4-Hydroxy-2-oxopentanoate => Acetaldehyde + Pyruvate  (cytosol)
   Genes: WP_055571748.1

10. Aldehyde dehydrogenase (acetaldehyde, NAD), EC 1.2.1.5
   Acetaldehyde + H2O + NAD+ => Acetate + 2 H+ + NADH  (cytosol)
   Genes: WP_055572507.1 or WP_055693517.1 or WP_055694222.1 or WP_079105245.1

11. 3-(3-hydroxy-phenyl)propionate hydroxylase, EC 1.14.13.127
   3-(3-hydroxy-phenyl)propionate + H+ + NADH + O2 => 3-(2,3-Dihydroxyphenyl)propanoate + H2O + NAD+  (cytosol)
   Genes: WP_055693090.1 or WP_055693660.1

12. 2,3-dihydroxypheylpropionate 1,2-dioxygenase, EC 1.13.11.16
   3-(2,3-Dihydroxyphenyl)propanoate + O2 => H+ + 2-Hydroxy-6-oxonona-2,4-diene-1,9-dioate  (cytosol)

13. 2-hydroxy-6-ketonona-2,4-dienedioic acid hydrolase, EC 3.7.1.14
   H2O + 2-Hydroxy-6-oxonona-2,4-diene-1,9-dioate => H+ + 2-Oxopent-4-enoate + Succinate  (cytosol)
   Genes: WP_055696291.1

14. N-acetylmuramate 6-phosphate hydrolase, EC 4.2.1.126
   N-acetylmuramate 6-phosphate + H2O => N-Acetyl-D-glucosamine 6-phosphate + D-Lactate  (cytosol)
   Genes: WP_055693621.1

15. N-acetylglucosamine-6-phosphate deacetylase, EC 3.5.1.25
   N-Acetyl-D-glucosamine 6-phosphate + H2O => Acetate + D-Glucosamine 6-phosphate  (cytosol)
   Genes: WP_055694327.1

16. Glucosamine-6-phosphate deaminase, EC 3.5.99.6
   D-Glucosamine 6-phosphate + H2O => D-Fructose 6-phosphate + Ammonium  (cytosol)
   Genes: WP_055570679.1

17. Mannose-6-phosphate isomerase, EC 5.3.1.8
   D-Mannose 6-phosphate <=> D-Fructose 6-phosphate  (cytosol)
   Genes: WP_055575136.1 or WP_055696265.1 or WP_099048883.1

18. N-acetylmannosamine 6-phosphate epimerase, EC 5.1.3.9
   N-Acetyl-D-mannosamine 6-phosphate <=> N-Acetyl-D-glucosamine 6-phosphate  (cytosol)
   Genes: WP_055694949.1

19. Adenosine hydrolase, EC 3.2.2.8
   Adenosine + H2O => Adenine + D-Ribose  (cytosol)
   Genes: WP_055696338.1

20. Ribokinase, EC 2.7.1.15
   ATP + D-Ribose => ADP + H+ + Alpha-D-Ribose 5-phosphate  (cytosol)
   Genes: WP_055693810.1 or WP_055694954.1

21. Alcohol dehydrogenase (methanol), EC 1.1.1.244
   Methanol + NAD+ <=> Formaldehyde + H+ + NADH  (cytosol)
   Genes: WP_055694640.1

22. Alcohol dehydrogenase (glycerol), EC 1.1.1.72
   D-Glyceraldehyde + H+ + NADH <=> Glycerol + NAD+  (cytosol)
   Genes: WP_055695527.1

23. Glycerol kinase, EC 2.7.1.30
   ATP + Glycerol => ADP + Glycerol 3-phosphate + H+  (cytosol)
   Genes: WP_055695197.1

24. Glycerol-3-phosphate dehydrogenase (NADP), EC 1.1.1.94
   Glycerol 3-phosphate + NADP+ <=> Dihydroxyacetone phosphate + H+ + NADPH  (cytosol)
   Genes: WP_055572417.1

25. Glycerol-3-phosphatase, EC 3.1.3.21
   Glycerol 3-phosphate + H2O => Glycerol + Phosphate  (cytosol)
   Genes: WP_055573781.1

26. Aldehyde dehydrogenase (phenylacetaldehyde, NAD), EC 1.2.1.5
   H2O + NAD+ + Phenylacetaldehyde <=> 2 H+ + NADH + Phenylacetic acid  (cytosol)
   Genes: WP_055695989.1 or WP_079105245.1

27. Phenylacetate-CoA ligase, EC 6.2.1.30
   ATP + CoA + Phenylacetic acid => AMP + Phenylacetyl-CoA + Diphosphate  (cytosol)
   Genes: WP_055572592.1

28. Ring 1,2-phenylacetyl-CoA epoxidase (NADPH)
   H+ + NADPH + O2 + Phenylacetyl-CoA => H2O + NADP+ + Ring 1,2-epoxyphenylacetyl-CoA  (cytosol)
   Genes: WP_055574617.1 and WP_055696270.1 and WP_055696271.1 and WP_055696272.1 and WP_055696273.1

29. Ring 1,2-epoxyphenylacetyl-CoA isomerase (oxepin-CoA forming)
   Ring 1,2-epoxyphenylacetyl-CoA <=> 2-oxepin-2(3H)-ylideneacetyl-CoA  (cytosol)
   Genes: WP_055572719.1

30. Oxepin-CoA hydrolase/ 3-oxo-5,6-dehydrosuberyl-CoA semialdehyde dehydrogenase (NADP+)
   2-oxepin-2(3H)-ylideneacetyl-CoA + 2 H2O + NADP+ => 3-oxo-5,6-dehydrosuberyl-CoA + 2 H+ + NADPH  (cytosol)

31. 3-oxo-5,6-dehydrosuberyl-CoA thiolase, EC 2.3.1.223
   3-oxo-5,6-dehydrosuberyl-CoA + CoA => 2,3-dehydroadipyl-CoA + Acetyl-CoA  (cytosol)
   Genes: WP_055570570.1 and WP_055572719.1

32. 2,3-dehydroadipyl-CoA hydratase, EC 4.2.1.17
   2,3-dehydroadipyl-CoA + H2O <=> (3S)-3-Hydroxyadipyl-CoA  (cytosol)
   Genes: WP_055570571.1

33. 3-hydroxyadipyl-CoA dehydrogenase (NAD+), EC 1.1.1.35
   (3S)-3-Hydroxyadipyl-CoA + NAD+ <=> H+ + NADH + 3-Oxoadipyl-CoA  (cytosol)

34. Aldehyde dehydrogenase (butanal, NAD)
   Butanal + H2O + NAD+ => Butyrate (n-C4:0) + 2 H+ + NADH  (cytosol)
   Genes: WP_055572507.1 or WP_055693517.1

35. Allantoate amidohydrolase, EC 3.5.3.9
   Allantoate + 2 H+ + 2 H2O => CO2 + 2 Ammonium + (-)-Ureidoglycolate  (cytosol)
   Genes: WP_079105124.1

36. N-acetyl-D-mannosamine kinase, EC 2.7.1.60
   N-Acetyl-D-mannosamine + ATP => N-Acetyl-D-mannosamine 6-phosphate + ADP + H+  (cytosol)
   Genes: WP_055694950.1

37. Arginine deiminase, EC 3.5.3.6
   L-Arginine + H2O => L-Citrulline + Ammonium  (cytosol)
   Genes: WP_055694166.1 or WP_055696257.1

38. 6-phospho-beta-glucosidase
   H2O + 6pgg c => D-Glucose 6-phosphate + D-Glucose  (cytosol)
   Genes: WP_055694910.1 or WP_099048839.1

39. Phosphoglucomutase, EC 5.4.2.5
   D-Glucose 1-phosphate <=> D-Glucose 6-phosphate  (cytosol)
   Genes: WP_055574387.1 or WP_055695983.1 or WP_055696092.1

40. Alpha,alpha-trehalose-phosphate synthase (UDP-forming), EC 2.4.1.15
   D-Glucose 6-phosphate + UDPglucose => H+ + Alpha,alpha'-Trehalose 6-phosphate + UDP  (cytosol)
   Genes: WP_055694323.1

41. Trehalose-phosphatase, EC 3.1.3.12
   H2O + Alpha,alpha'-Trehalose 6-phosphate => Phosphate + Trehalose  (cytosol)
   Genes: WP_055692904.1 and WP_055694324.1

42. Maltose trehalose isomerase, EC 5.4.99.16
   Trehalose <=> Maltose  (cytosol)
   Genes: WP_055694249.1

43. Amylomaltase (maltotriose), EC 2.4.1.25
   Maltose + Maltotriose => D-Glucose + Maltotetraose  (cytosol)
   Genes: WP_079104968.1

44. Xylose isomerase, EC 5.3.1.5
   D-Glucose <=> D-Fructose  (cytosol)
   Genes: WP_055571638.1

45. Hexokinase (D-fructose:ATP), EC 2.7.1.4
   ATP + D-Fructose => ADP + D-Fructose 6-phosphate + H+  (cytosol)
   Genes: WP_055693951.1 or WP_055694811.1

46. Amylomaltase (maltotetraose), EC 2.4.1.25
   Maltose + Maltotetraose => D-Glucose + Maltopentaose  (cytosol)
   Genes: WP_079104968.1

47. Amylomaltase (maltopentaose), EC 2.4.1.25
   Maltose + Maltopentaose => D-Glucose + Maltohexaose  (cytosol)
   Genes: WP_079104968.1

48. Amylomaltase (maltohexaose), EC 2.4.1.25
   Maltose + Maltohexaose => D-Glucose + Maltoheptaose  (cytosol)
   Genes: WP_079104968.1

49. Maltodextrin glucosidase (maltoheptaose), EC 3.2.1.20
   H2O + Maltoheptaose => D-Glucose + Maltohexaose  (cytosol)
   Genes: WP_055693948.1

50. Maltodextrin glucosidase (maltohexaose), EC 3.2.1.20
   H2O + Maltohexaose => D-Glucose + Maltopentaose  (cytosol)
   Genes: WP_055693948.1

51. Maltodextrin glucosidase (maltopentaose), EC 3.2.1.74
   H2O + Maltopentaose => D-Glucose + Maltotetraose  (cytosol)
   Genes: WP_055693948.1

52. Maltodextrin glucosidase (maltotetraose)
   H2O + Maltotetraose => D-Glucose + Maltotriose  (cytosol)
   Genes: WP_055693948.1

53. Maltodextrin glucosidase (maltotriose), EC 3.2.1.20
   H2O + Maltotriose => D-Glucose + Maltose  (cytosol)
   Genes: WP_055693948.1

54. 3,5-cyclic-nucleotide phosphodiesterase
   H2O + Cyclic diguanosine monophosphate => H+ + 5-Phosphoguanylyl(3->5)guanosine  (cytosol)
   Genes: WP_055570602.1 or WP_055571464.1 or WP_055694366.1 or WP_055696288.1 or WP_079105210.1 or WP_095534088.1

55. Cytidine hydrolase, EC 3.2.2.8
   Cytidine + H2O => Cytosine + D-Ribose  (cytosol)
   Genes: WP_055693812.1 or WP_055696338.1

56. Deoxyribokinase, EC 2.7.1.15
   ATP + Deoxyribose => 2-Deoxy-D-ribose 5-phosphate + ADP + H+  (cytosol)
   Genes: WP_055693810.1

57. Deoxyribose-phosphate aldolase, EC 4.1.2.4
   2-Deoxy-D-ribose 5-phosphate => Acetaldehyde + Glyceraldehyde 3-phosphate  (cytosol)
   Genes: WP_055693516.1

58. D(-)-tartrate dehydratase, EC 4.2.1.81
   D-tartrate => H2O + Oxaloacetate  (cytosol)
   Genes: WP_095534106.1

59. Formyl-CoA Transferase, EC 2.8.3.16
   Formyl-CoA + Oxalate <=> Formate + Oxalyl-CoA  (cytosol)
   Genes: WP_055694713.1

60. A-galactosidase (melibiose), EC 3.2.1.22
   H2O + Melibiose => D-Galactose + D-Glucose  (cytosol)
   Genes: WP_055693948.1 or WP_055695209.1

61. Galactokinase, EC 2.7.1.6
   ATP + D-Galactose <=> ADP + Alpha-D-Galactose 1-phosphate + H+  (cytosol)
   Genes: WP_055693714.1

62. Gluconokinase, EC 2.7.1.12
   ATP + D-Gluconate => 6-Phospho-D-gluconate + ADP + H+  (cytosol)
   Genes: WP_055693815.1

63. Hydroxypyruvate reductase (NADH), EC 1.1.1.81
   H+ + Hydroxypyruvate + NADH => (R)-Glycerate + NAD+  (cytosol)
   Genes: WP_055695321.1

64. Tartronate semialdehyde reductase, EC 1.1.1.60
   2-Hydroxy-3-oxopropanoate + H+ + NADH <=> (R)-Glycerate + NAD+  (cytosol)
   Genes: WP_055694461.1

65. Ketoinositol reductase
   Myo-Inositol + NADP+ <=> H+ + NADPH + 2-Inosose  (cytosol)
   Genes: WP_055693580.1 or WP_055693927.1

66. B-galactosidase, EC 3.2.1.23
   H2O + Lactose => D-Galactose + D-Glucose  (cytosol)
   Genes: WP_055695211.1 or WP_055695403.1

67. B-galactosidase, EC 3.2.1.23
   H2O + Lactose => D-Galactose + D-Glucose  (periplasm)
   Genes: WP_055695590.1

68. Lactaldehyde dehydrogenase, EC 1.2.1.22
   H2O + L-Lactaldehyde + NAD+ => 2 H+ + L-Lactate + NADH  (cytosol)
   Genes: WP_055572507.1 or WP_055693517.1 or WP_055695527.1

69. Methylmalonyl-CoA mutase
   Succinyl-CoA => (S)-Methylmalonyl-CoA  (cytosol)
   Genes: WP_055571986.1

70. Methylmalonyl-CoA epimerase, EC 5.1.99.1
   (R)-Methylmalonyl-CoA <=> (S)-Methylmalonyl-CoA  (cytosol)
   Genes: WP_055571062.1 or WP_055694726.1

71. Methylmalonyl-CoA mutase, EC 5.4.99.2
   Succinyl-CoA => (R)-Methylmalonyl-CoA  (cytosol)
   Genes: WP_055571986.1 or (WP_055570954.1 and WP_055574335.1)

72. Phosphoglycolate phosphatase, EC 3.1.3.18
   2-Phosphoglycolate + H2O => Glycolate + Phosphate  (cytosol)
   Genes: WP_055696092.1

73. Glycolate oxidase
   Glycolate + Ubiquinone-8 => Glyoxylate + Ubiquinol-8  (cytosol)
   Genes: WP_079105189.1

74. Glycolate oxidase
   Glycolate + Menaquinone 8 => Glyoxylate + Menaquinol 8  (cytosol)
   Genes: WP_079105189.1

75. Glycolate oxidase
   2-Demethylmenaquinone 8 + Glycolate => 2-Demethylmenaquinol 8 + Glyoxylate  (cytosol)
   Genes: WP_079105189.1

76. Phosphomannomutase, EC 5.4.2.8
   D-Mannose 1-phosphate <=> D-Mannose 6-phosphate  (cytosol)
   Genes: WP_055571455.1 or WP_055572363.1 or WP_055695489.1 or WP_055696059.1

77. Mannose 6-phosphate phosphatase
   H2O + D-Mannose 6-phosphate => D-Mannose + Phosphate  (cytosol)
   Genes: WP_055693765.1

78. Hexokinase (D-mannose:ATP), EC 2.7.1.7
   ATP + D-Mannose => ADP + H+ + D-Mannose 6-phosphate  (cytosol)
   Genes: WP_055693951.1

79. Sucrose hydrolyzing enzyme, EC 3.2.1.48
   H2O + Sucrose => D-Fructose + D-Glucose  (cytosol)

80. Taurine dioxygenase, EC 1.14.11.17
   2-Oxoglutarate + O2 + Taurine => Aminoacetaldehyde + CO2 + H+ + Sulfite + Succinate  (cytosol)
   Genes: WP_079105190.1

81. UDPglucose 4-epimerase, EC 5.1.3.2
   UDPglucose <=> UDPgalactose  (cytosol)
   Genes: WP_055570428.1 or WP_055572005.1 or WP_055693216.1 or WP_055693561.1 or WP_055695754.1 or WP_079104793.1

82. Uridine hydrolase, EC 3.2.2.3
   H2O + Uridine => D-Ribose + Uracil  (cytosol)
   Genes: WP_055693812.1 or WP_055696338.1

83. Xylose isomerase, EC 5.3.1.5
   D-Xylose <=> D-Xylulose  (cytosol)
   Genes: WP_055571638.1

84. Xylulokinase, EC 2.7.1.17
   ATP + D-Xylulose => ADP + H+ + D-Xylulose 5-phosphate  (cytosol)
   Genes: WP_055695967.1